Path2Models BMID000000142190: genome-scale metabolic model of Mycosphaerella graminicola (strain CBS 115943 / IPO323)
Generated automatically from KEGG and MetaCyc with the SuBliMinaL Toolbox for the Path2Models project (PMID 24180668). The file also holds 1125 placeholder transport steps without genes, one for each metabolite, which are not listed.

The model has 1129 reactions, 2192 metabolites and 776 genes. Metabolites by compartment: intracellular 1080, extracellular 1079, biomass 33.
The model assigns no subsystems; reactions are grouped by the KEGG pathway of their KEGG reaction, so a group may be only a fragment of its pathway. Arrows are two-way because the pipeline did not curate directions.

Subsystems (reactions, genes):
- Purine metabolism: 83, 84
- Pyrimidine metabolism: 58, 66
- Arginine and proline metabolism: 48, 39
- Fatty acid biosynthesis: 45, 18
- Glycolysis / Gluconeogenesis: 40, 44
- Glycerophospholipid metabolism: 40, 31
- Pyruvate metabolism: 37, 39
- Amino sugar and nucleotide sugar metabolism: 31, 42
- Cysteine and methionine metabolism: 31, 26
- Glycine, serine and threonine metabolism: 30, 31
- Tryptophan metabolism: 30, 28
- Valine, leucine and isoleucine degradation: 29, 27
- Alanine, aspartate and glutamate metabolism: 29, 27
- Phenylalanine, tyrosine and tryptophan biosynthesis: 27, 20
- Citrate cycle (TCA cycle): 26, 35
- Carbon fixation pathways in prokaryotes: 26, 45
- Steroid biosynthesis: 25, 20
- One carbon pool by folate: 25, 15
- Starch and sucrose metabolism: 24, 39
- Galactose metabolism: 24, 20
- N-Glycan biosynthesis: 24, 32
- Aminoacyl-tRNA biosynthesis: 24, 33
- Methane metabolism: 23, 35
- Glutathione metabolism: 23, 36
- Tyrosine metabolism: 23, 21
- Fatty acid degradation: 22, 16
- Valine, leucine and isoleucine biosynthesis: 22, 17
- Pentose phosphate pathway: 21, 27
- Reactions with no subsystem: 21, 39
- Glyoxylate and dicarboxylate metabolism: 20, 32
- Folate biosynthesis: 20, 12
- Butanoate metabolism: 19, 30
- Carbon fixation in photosynthetic organisms: 18, 22
- Fatty acid elongation: 18, 12
- Lysine degradation: 18, 19
- Terpenoid backbone biosynthesis: 18, 19
- Inositol phosphate metabolism: 17, 16
- Propanoate metabolism: 17, 15
- Pantothenate and CoA biosynthesis: 17, 23
- Nicotinate and nicotinamide metabolism: 16, 9
- Porphyrin and chlorophyll metabolism: 15, 12
- Sphingolipid metabolism: 15, 12
- Fructose and mannose metabolism: 14, 17
- Glycerolipid metabolism: 14, 17
- Lysine biosynthesis: 14, 12
- Vitamin B6 metabolism: 14, 6
- Biosynthesis of unsaturated fatty acids: 13, 15
- Various types of N-glycan biosynthesis: 13, 21
- beta-Alanine metabolism: 12, 13
- Histidine metabolism: 12, 10
- Ubiquinone and other terpenoid-quinone biosynthesis: 11, 10
- Sulfur metabolism: 11, 11
- Cyanoamino acid metabolism: 11, 17
- Nitrogen metabolism: 11, 14
- Phenylalanine metabolism: 11, 20
- Riboflavin metabolism: 10, 8
- Biotin metabolism: 10, 11
- Glycosylphosphatidylinositol(GPI)-anchor biosynthesis: 9, 15
- Ether lipid metabolism: 9, 12
- Pentose and glucuronate interconversions: 8, 8
- Thiamine metabolism: 8, 4
- Taurine and hypotaurine metabolism: 7, 11
- Ascorbate and aldarate metabolism: 6, 7
- Benzoate degradation: 6, 8
- Caffeine metabolism: 6, 2
- Arachidonic acid metabolism: 6, 7
- Lipoic acid metabolism: 6, 3
- Chloroalkane and chloroalkene degradation: 6, 8
- Selenocompound metabolism: 5, 5
- Streptomycin biosynthesis: 5, 9
- alpha-Linolenic acid metabolism: 5, 3
- Synthesis and degradation of ketone bodies: 4, 7
- Styrene degradation: 4, 8
- Tropane, piperidine and pyridine alkaloid biosynthesis: 4, 7
- Primary bile acid biosynthesis: 4, 2
- Steroid hormone biosynthesis: 4, 1
- Phenylpropanoid biosynthesis: 4, 10
- Chlorocyclohexane and chlorobenzene degradation: 4, 7
- Isoquinoline alkaloid biosynthesis: 3, 9
- D-Glutamine and D-glutamate metabolism: 3, 5
- Glucosinolate biosynthesis: 3, 3
- Other types of O-glycan biosynthesis: 3, 4
- Glycosaminoglycan degradation: 3, 2
- Sesquiterpenoid and triterpenoid biosynthesis: 3, 2
- Novobiocin biosynthesis: 2, 6
- C5-Branched dibasic acid metabolism: 2, 5
- Caprolactam degradation: 2, 2
- Glycosphingolipid biosynthesis - globo series: 2, 2
- Fluorobenzoate degradation: 2, 4
- Glycosphingolipid biosynthesis - ganglio series: 2, 1
- Retinol metabolism: 2, 4
- Aminobenzoate degradation: 1, 1
- Atrazine degradation: 1, 1
- Betalain biosynthesis: 1, 1
- Tetracycline biosynthesis: 1, 1
- Aflatoxin biosynthesis: 1, 1
- Carotenoid biosynthesis: 1, 1
- Polyketide sugar unit biosynthesis: 1, 1
- Biosynthesis of vancomycin group antibiotics: 1, 1
- Phosphonate and phosphinate metabolism: 1, 1
- Linoleic acid metabolism: 1, 2
- Zeatin biosynthesis: 1, 1
- Butirosin and neomycin biosynthesis: 1, 3
- Biosynthesis of ansamycins: 1, 2
- Geraniol degradation: 1, 2
- Limonene and pinene degradation: 1, 1

Biomass reaction BIOMASS_REACTION: glycine + L-tyrosine zwitterion + L-aspartate(1-) + L-lysinium(1+) + L-threonine zwitterion + L-isoleucine zwitterion + L-leucine zwitterion + L-valine zwitterion + L-argininium(1+) + L-asparagine zwitterion + glutamate(1-) + L-glutamine zwitterion + L-proline + L-histidine zwitterion + L-alanine zwitterion + L-serine + L-cysteine zwitterion + L-methionine zwitterion + L-phenylalanine + L-tryptophan zwitterion + AMP + GMP(3-) + CMP + UMP(2-) + dAMP + dGMP(2-) + dCMP(2-) + dTMP + glycogen + ATP => ADP + phosphate + biomass